# Vesicle trafficking > multi-pathway trafficking regulation > clathrin coated vesicle (CCV) machinery > AP-2 cargo adaptor complex > large subunit beta (AP1/2B)

Organism: Glycine max
Source: MapMan bin assignment (MapMan store resource 533)

Genes assigned to this bin (4):
glyma.11g095500 LOC100777522 LOC100807007 LOC100784577

Identifier: 22.5.1.3.2
Parent bin: Vesicle trafficking > multi-pathway trafficking regulation > clathrin coated vesicle (CCV) machinery > AP-2 cargo adaptor complex
